L-tyrosine biosynthesis III

Organism: Ricinus communis
Source: CastorbeanCyc enzyme list, placed on PMN pathways by enzyme name (computationally predicted pathway/genome database)

Identifier: PWY-6120
Pathway class: L-tyrosine Biosynthesis
Expected taxonomic range: Embryophyta; Fungi; Bacteria
References: PMID 12354106, 4206476, 4379953, 15171683, 2590341

Summary (from the reference record of this pathway):
General Background The three aromatic amino acids, L-tryptophan, L-tyrosine, and L-phenylalanine, derived from the common precursor chorismate, are constituents of proteins, and precursors of many plant secondary metabolites. Two steps are required for conversion of prephenate to L-tyrosine: a dehydrogenation/decarboxylation and a transamination. Two possible routes for this conversion are known. In the route described in tyrosine biosynthesis I the decarboxylation occurs first, resulting in the intermediate 4-hydroxyphenylpyruvate, followed by a transamination to L-tyrosine. In the second route, described here, transamination occurs first, resulting in formation of L-arogenate, which is subsequently decarboxylated to L-tyrosine. While the first route has been confirmed in many microorganisms, including E.coli and yeast, some other bacteria, including cyanobacteria, as well as many plants, employ the arogenate route [PMID 4206476, 3298985]. The two routes have been reported to co-exist in many microorganisms. In addition, the 4-hydroxyphenylpyruvate route cannot be completely ruled out for plants based on these facts: 1) early studies detected prephenate dehydrogenase activity in mung bean shoots [PMID 4379953]. 2) the Arabidopsis arogenate dehydrogenase TyrAAT2 presents a weak prephenate dehydrogenase activity [PMID 12354106], even though the high Km for prephenate and low specific activity of prephenate dehydrogenase reaction indicates the reaction is unlikely physiologically significant. Two types of arogenate dehydrogenase are known, that utilze either NADP+ or NAD+. These two types are described by the pathways tyrosine biosynthesis II and tyrosine biosynthesis III, respectively. About This Pathway The two key reactions in this pathway are catalyzed by the enzymes prephenate aminotransferase and arogenate dehydrogenase, respectively. Arogenate is the branch-point and the immediate precursor for the synthesis of both tyrosine and phenylalanine. Arogenate dehydrogenase is the key enzyme channeling arogenate towards tyrosine synthesis. Its activity is strongly feedback inhibited by tyrosine. The Arabidopsis arogenate dehydrogenase [PMID 12354106], as well as the enzyme from the cyanobacterium Synechocystis sp. PCC 6803 [PMID 15171683], are strictly NADP-dependent (see tyrosine biosynthesis II). The enzymes from maize and the actinobacterium Actinoplanes missouriensis [PMID 2590341] are strictly NAD-dependent.

Reaction steps:
1. chorismate => prephenate (EC 5.4.99.5; CHORISMATEMUT-RXN)
   enzyme: chorismate mutase, encoded by 28124.T000013, 30174.T000553, 29848.T000097
2. prephenate + L-aspartate <=> L-arogenate + oxaloacetate (EC 2.6.1.78; PREPHENATE-ASP-TRANSAMINE-RXN)
   no enzyme is linked to this step in the database
3. prephenate + L-glutamate <=> L-arogenate + 2-oxoglutarate (EC 2.6.1.79; PREPHENATE-TRANSAMINE-RXN)
   no enzyme is linked to this step in the database
   follows step 1
4. L-arogenate + NAD+ => L-tyrosine + CO2 + NADH (EC 1.3.1.43; CYCLOHEXADIENYL-DEHYDROGENASE-RXN)
   enzyme: arogenate dehydrogenase, encoded by 29729.T000037, 27394.T000004
   follows step 2

Genes (5): 28124.T000013, 30174.T000553, 29848.T000097, 29729.T000037, 27394.T000004
